3-deoxy-D-manno-octulosonate biosynthesis in Candidatus Electronema aureum

Class: Carbohydrate biosynthesis. Proteins placed by automatic annotation (unreviewed entries).

Sub-pathway: 3-deoxy-D-manno-octulosonate from D-ribulose 5-phosphate
Step 2 of 3: 3-deoxy-8-phosphooctulonate synthase (EC 2.5.1.55). Genes: kdsA (CDV28_1218, A0A521G0T2)
  D-arabinose 5-phosphate + phosphoenolpyruvate + H2O = 3-deoxy-alpha-D-manno-2-octulosonate-8-phosphate + phosphate [RHEA:14053]
